D-Amino acid metabolism - Georgenia sp. TF02-10
KEGG pathway gew00470
Organism: Georgenia sp. TF02-10 (Prokaryotes > Bacteria > Actinomycetota > Georgenia)
Projected from a reference pathway through KEGG orthologs, so not all of it need apply to this organism.
Only part of this genome's gene assignments is listed here.
Class: Metabolism > Metabolism of other amino acids

[Reactions]
- L-Alanine <=> D-Alanine (R00401, EC 5.1.1.1). Catalysed by alanine racemase: alr (MF406_15575).
- D-Glutamine => D-Glutamate. D-Glutamine + H2O <=> D-Glutamate + Ammonia (R01579, EC 3.5.1.2). Catalysed by phosphoribosylformylglycinamidine synthase subunit PurQ / glutaminase: purQ (MF406_17155).
- L-Glutamate <=> D-Glutamate (R00260, EC 5.1.1.3). Catalysed by glutamate racemase: murI (MF406_14465).
- LL-2,6-Diaminoheptanedioate <=> meso-2,6-Diaminoheptanedioate (R02735, EC 5.1.1.7). Catalysed by diaminopimelate epimerase: dapF (MF406_06940).
- meso-2,6-Diaminoheptanedioate => L-Lysine. meso-2,6-Diaminoheptanedioate <=> L-Lysine + CO2 (R00451, EC 4.1.1.20). Catalysed by diaminopimelate decarboxylase: lysA (MF406_13625).
